# Phytohormone action > abscisic acid

Organism: Zostera marina
Source: MapMan bin assignment (PLAZA 5.0)

Phytohormone action > abscisic acid > biosynthesis (9):
- Zosma03g34840
- Zosma06g17860
- Zosma04g22590
- Zosma04g17590
- Zosma06g30360
- Zosma06g18940
- Zosma04g19060
- Zosma01g20220
- Zosma01g07070

Phytohormone action > abscisic acid > perception and signalling (17):
- Zosma01g03500
- Zosma01g05110
- Zosma02g25790
- Zosma06g21220
- Zosma04g21810
- Zosma06g02150
- Zosma05g12990
- Zosma06g24990
- Zosma06g01320
- Zosma01g27350
- Zosma04g25480
- Zosma01g17830
- Zosma06g00820
- Zosma01g08050
- Zosma06g09020
- Zosma01g07110
- Zosma587g00050

Phytohormone action > abscisic acid > conjugation and degradation (1):
Zosma05g00650

Phytohormone action > abscisic acid > transport (1):
Zosma06g26270

Identifier: 11.1
Parent bin: Phytohormone action
Child terms with annotated genes: Phytohormone action > abscisic acid > biosynthesis (9); Phytohormone action > abscisic acid > perception and signalling (17); Phytohormone action > abscisic acid > conjugation and degradation (1); Phytohormone action > abscisic acid > transport (1)
